Organism: Pan paniscus
Source: Rat Genome Database Pathway Ontology annotations
Evidence codes: ISO sequence orthology

Genes annotated directly: ISO from SMPDB (30):
ACADS, HIBADH, PCCA, ACAD8, BCKDHB, ECHS1, ACADM, DBT, ACADSB, HIBCH, ACAT1, IVD, BCKDHA, HMGCS2, ALDH6A1, ACAA2, MMUT, MCEE, AUH, PCCB, HSD17B10, OXCT1, ALDH2, HMGCL, BCAT1,
MCCC1, DLD, MCCC2, AOX1, ABAT

Pathway: methylmalonate semialdehyde dehydrogenase deficiency pathway
A rare autosomal recessive disorder resulting from alterations purine-pyrimidine and/or amino acid metabolic pathways.
Identifier: PW:0001809
Parent terms: is a inborn error of amino acid metabolism pathway; is a inborn error of purine-pyrimidine metabolism pathway
